Entner-Doudoroff pathway in Pseudomonas asplenii

Class: Carbohydrate metabolism. Proteins placed by automatic annotation (unreviewed entries).

Member: phosphogluconate dehydratase (EC 4.2.1.12). Genes: edd (PF66_00072, A0A0N0E615), edd (SAMN05216598_2717, A0A1H1UZI6)
  6-phospho-D-gluconate = 2-dehydro-3-deoxy-6-phospho-D-gluconate + H2O [RHEA:17277]
